1-deoxy-D-xylulose 5-phosphate biosynthesis in Mycobacterium kyorinense

Class: Metabolic intermediate biosynthesis. Proteins placed by automatic annotation (unreviewed entries).

Sub-pathway: 1-deoxy-D-xylulose 5-phosphate from D-glyceraldehyde 3-phosphate and pyruvate
Step 1 of 1: 1-deoxy-D-xylulose-5-phosphate synthase (EC 2.2.1.7). Genes: dxs (AWC14_12260, A0A1X1XKP8)
  D-glyceraldehyde 3-phosphate + pyruvate + H(+) = 1-deoxy-D-xylulose 5-phosphate + CO2 [RHEA:12605]
